Riboflavin biosynthesis in Chryseobacterium carnipullorum

Class: Cofactor biosynthesis. Proteins placed by automatic annotation (unreviewed entries).

Sub-pathway: 2-hydroxy-3-oxobutyl phosphate from D-ribulose 5-phosphate
Step 1 of 1: 3,4-dihydroxy-2-butanone-4-phosphate synthase (EC 4.1.99.12). Genes: ribB (EG346_09820, A0A376DPT1), ribB (EG346_10825, A0A376DR31)
  D-ribulose 5-phosphate = (2S)-2-hydroxy-3-oxobutyl phosphate + formate + H(+) [RHEA:18457]

Sub-pathway: 5-amino-6-(D-ribitylamino)uracil from GTP
Step 1 of 4: GTP cyclohydrolase II (EC 3.5.4.25). Genes: ribA (EG346_17310, A0A376DUG0), ribA (EG346_03385, A0A376EHA4)
  GTP + 4 H2O = 2,5-diamino-6-hydroxy-4-(5-phosphoribosylamino)-pyrimidine + formate + 2 phosphate + 3 H(+) [RHEA:23704]
Step 2 of 4: diaminohydroxyphosphoribosylaminopyrimidine deaminase (EC 3.5.4.26); 5-amino-6-(5-phosphoribosylamino)uracil reductase (EC 1.1.1.193). Genes: ribD (EG346_02395, A0A376EHK5)
  2,5-diamino-6-hydroxy-4-(5-phosphoribosylamino)-pyrimidine + H2O + H(+) = 5-amino-6-(5-phospho-D-ribosylamino)uracil + NH4(+) [RHEA:21868]
  5-amino-6-(5-phospho-D-ribitylamino)uracil + NADP(+) = 5-amino-6-(5-phospho-D-ribosylamino)uracil + NADPH + H(+) [RHEA:17845]

Sub-pathway: riboflavin from 2-hydroxy-3-oxobutyl phosphate and 5-amino-6-(D-ribitylamino)uracil
Step 1 of 2: 6,7-dimethyl-8-ribityllumazine synthase (EC 2.5.1.78). Genes: ribH (EG346_05500, A0A376ELG2)
  (2S)-2-hydroxy-3-oxobutyl phosphate + 5-amino-6-(D-ribitylamino)uracil = 6,7-dimethyl-8-(1-D-ribityl)lumazine + phosphate + 2 H2O + H(+) [RHEA:26152]
